A KEGG organism pathway
Organism: Gluconacetobacter diazotrophicus PA1 5 (Brazil) (Prokaryotes > Bacteria > Alphaproteobacteria > Gluconacetobacter)
Derived from the reference map by orthology, which does not show that the pathway is active here.

Reactions:
  Palmitoyl-CoA => 3-Dehydrosphinganine. Palmitoyl-CoA + L-Serine <=> 3-Dehydrosphinganine + CoA + CO2 (R01281, EC 2.3.1.50). Catalysed by serine palmitoyltransferase: kbl (GDI2928).
  3-Dehydrosphinganine => Oxidized ceramide. 3-Dehydrosphinganine + Acyl-CoA <=> Oxidized ceramide + CoA (R13552, EC 2.3.1.-). Catalysed by bacterial ceramide synthase: GDI1335.
  Gangliotriaosylceramide-II3 sulfate => Lactosylceramide sulfate. Gangliotriaosylceramide-II3 sulfate + H2O <=> Lactosylceramide sulfate + N-Acetyl-D-galactosamine (R12963, EC 3.2.1.52). Catalysed by hexosaminidase: GDI0606.
  Globoside => alpha-D-Galactosyl-(1->4)-beta-D-galactosyl-(1->4)-beta-D-glucosyl-(1<->1)-ceramide. alpha-D-Galactosyl-(1->4)-beta-D-galactosyl-(1->4)-beta-D-glucosyl-(1<->1)-ceramide + N-Acetyl-D-galactosamine <=> Globoside + H2O (R04184, EC 3.2.1.52). Catalysed by hexosaminidase: GDI0606.
  N-Acetyl-D-galactosaminyl-(N-acetylneuraminyl)-D-galactosyl-D-glucosylceramide => GM3. N-Acetyl-D-galactosaminyl-(N-acetylneuraminyl)-D-galactosyl-D-glucosylceramide + H2O <=> GM3 + N-Acetyl-D-galactosamine (R04586, EC 3.2.1.52). Catalysed by hexosaminidase: GDI0606.
  GA2 => Lactosylceramide. GA2 + H2O <=> Lactosylceramide + N-Acetyl-D-galactosamine (R03492, EC 3.2.1.52). Catalysed by hexosaminidase: GDI0606.

Name of this pathway: Sphingolipid metabolism - Gluconacetobacter diazotrophicus PA1 5 (Brazil)
KEGG pathway gdi00600
Class: Metabolism > Lipid metabolism
